RNA biosynthesis > transcriptional regulation > B3  transcription factor superfamily > transcription factor (LAV-ABI3)
Aegilops tauschii, MapMan bin assignment (PLAZA 5.0)

Identifier: 15.5.5.5
Parent bin: RNA biosynthesis > transcriptional regulation > B3  transcription factor superfamily

Genes assigned to this bin (2):
- AET2Gv21226600
- AET3Gv20607000
